Gluconeogenesis in Streptococcus troglodytae

Class: Carbohydrate biosynthesis. Proteins placed by automatic annotation (unreviewed entries).

Member: glucose-6-phosphate isomerase (EC 5.3.1.9). Genes: pgi (SRT_17980, A0A1L7LLM6)
  alpha-D-glucose 6-phosphate = beta-D-fructose 6-phosphate [RHEA:11816]
Member: triose-phosphate isomerase (EC 5.3.1.1). Genes: tpiA (SRT_14100, A0A1L7LKF9)
  D-glyceraldehyde 3-phosphate = dihydroxyacetone phosphate [RHEA:18585]
Member: phosphoenolpyruvate carboxykinase (ATP) (EC 4.1.1.49). Genes: SRT_07190 (A0A1L7LIM0)
  oxaloacetate + ATP = phosphoenolpyruvate + ADP + CO2 [RHEA:18617]
